Organism: Sneathiella chungangensis. Proteins placed by automatic annotation (unreviewed entries).

Sub-pathway: L-glutamate from L-proline
Step 2 of 2: L-glutamate gamma-semialdehyde dehydrogenase (EC 1.2.1.88); proline dehydrogenase (EC 1.5.5.2). Genes: putA (GQF03_13805, A0A845MHG2)
  L-glutamate 5-semialdehyde + NAD(+) + H2O = L-glutamate + NADH + 2 H(+) [RHEA:30235]
  L-proline + a quinone = (S)-1-pyrroline-5-carboxylate + a quinol + H(+) [RHEA:23784]

Pathway: L-proline degradation into L-glutamate (amino-acid degradation) in Sneathiella chungangensis.
